Pyridoxine 5'-phosphate biosynthesis in Vibrio aerogenes CECT 7868

Class: Cofactor biosynthesis. Proteins placed by automatic annotation (unreviewed entries).

Sub-pathway: pyridoxine 5'-phosphate from D-erythrose 4-phosphate
Step 1 of 5: erythrose-4-phosphate dehydrogenase (EC 1.2.1.72). Genes: epd (VA7868_01769, A0A1M5YIW0)
  D-erythrose 4-phosphate + NAD(+) + H2O = 4-phospho-D-erythronate + NADH + 2 H(+) [RHEA:12056]
Step 2 of 5: 4-phosphoerythronate dehydrogenase (EC 1.1.1.290). Genes: pdxB (VA7868_00587, A0A1M5W3N7)
  4-phospho-D-erythronate + NAD(+) = (R)-3-hydroxy-2-oxo-4-phosphooxybutanoate + NADH + H(+) [RHEA:18829]
Step 3 of 5: phosphoserine transaminase (EC 2.6.1.52). Genes: serC (VA7868_01295, A0A1M5XTD4)
  4-(phosphooxy)-L-threonine + 2-oxoglutarate = (R)-3-hydroxy-2-oxo-4-phosphooxybutanoate + L-glutamate [RHEA:16573]
  O-phospho-L-serine + 2-oxoglutarate = 3-phosphooxypyruvate + L-glutamate [RHEA:14329]
Step 4 of 5: 4-hydroxythreonine-4-phosphate dehydrogenase (EC 1.1.1.262). Genes: pdxA (VA7868_01848, A0A1M5YLN6)
  4-(phosphooxy)-L-threonine + NAD(+) = 3-amino-2-oxopropyl phosphate + CO2 + NADH [RHEA:32275]
Step 5 of 5: pyridoxine 5'-phosphate synthase (EC 2.6.99.2). Genes: pdxJ (VA7868_01743, A0A1M5YHX4)
  3-amino-2-oxopropyl phosphate + 1-deoxy-D-xylulose 5-phosphate = pyridoxine 5'-phosphate + phosphate + 2 H2O + H(+) [RHEA:15265]
